One subsystem of Path2Models BMID000000140873, a genome-scale metabolic model of Hamiltonella defensa subsp. Acyrthosiphon pisum (strain 5AT): 1 reaction and 1 gene.
The model assigns no subsystems; reactions are grouped by the KEGG pathway of their KEGG reaction, so a group may be only a fragment of its pathway. Arrows are two-way because the pipeline did not curate directions.

- linoleate + 1-acylglycerophosphocholine <=> a 1,2-diacyl-sn-glycero-3-phosphocholine + H2O in the intracellular. Phosphatidylcholine 2-acylhydrolase (EC 3.1.1.4), encoded by pldA.

Subsystem: Linoleic acid metabolism